Organism: Oryza sativa Japonica Group
Source: MapMan bin assignment (MapMan store resource 541)

Genes assigned to this bin (5):
- LOC4331646 (ras-related protein RABF1)
- LOC4333662 (ras-related protein Rab5A-like)
- LOC4341888 (ras-related protein RHN1)
- LOC4348725 (ras-related protein RABF1)
- LOC4352862 (ras-related protein RABF2a)

MapMan bin: Vesicle trafficking > multi-pathway trafficking regulation > vesicle tethering > RAB-GTPase activities > F-class RAB GTPase
Identifier: 22.5.2.1.6
Parent bin: Vesicle trafficking > multi-pathway trafficking regulation > vesicle tethering > RAB-GTPase activities
